Organism: Marchantia polymorpha
Source: MapMan bin assignment (MapMan store resource 538)

Genes assigned to this bin (1):
- mapoly0121s0023

MapMan bin: RNA biosynthesis > DNA-dependent RNA polymerase complexes > RNA polymerase II complex > subunit NRPB7
Identifier: 15.1.2.6
Parent bin: RNA biosynthesis > DNA-dependent RNA polymerase complexes > RNA polymerase II complex
